Nucleotide excision repair - Alkalibacter rhizosphaerae
KEGG pathway alka03420
Organism: Alkalibacter rhizosphaerae (Prokaryotes > Bacteria > Clostridia > Alkalibacter)
Genes are placed on KEGG's reference pathway by orthology. The organism may not use every step.
Class: Genetic Information Processing > Replication and repair

Nucleotide excision repair (NER) is a mechanism to recognize and repair bulky DNA damage caused by compounds, environmental carcinogens, and exposure to UV-light. In humans hereditary defects in the NER pathway are linked to at least three diseases: xeroderma pigmentosum (XP), Cockayne syndrome (CS), and trichothiodystrophy (TTD). The repair of damaged DNA involves at least 30 polypeptides within two different sub-pathways of NER known as transcription-coupled repair (TCR-NER) and global genome repair (GGR-NER). TCR refers to the expedited repair of lesions located in the actively transcribed strand of genes by RNA polymerase II (RNAP II). In GGR-NER the first step of damage recognition involves XPC-hHR23B complex together with XPE complex (in prokaryotes, uvrAB complex). The following steps of GGR-NER and TCR-NER are similar.

## Genes
* J0B03_06210: DEAD/DEAH box helicase [K03723; EC 5.6.2.4]
* J0B03_06215: hypothetical protein [K03723; EC 5.6.2.4]
* uvrA (J0B03_10375): excinuclease ABC subunit UvrA [K03701]
* uvrB (J0B03_10370): excinuclease ABC subunit UvrB [K03702]
* uvrC (J0B03_10815): excinuclease ABC subunit UvrC [K03703]
* pcrA (J0B03_09650): DNA helicase PcrA [K03657; EC 5.6.2.4]
* J0B03_11590: ATP-dependent DNA helicase [K10844; EC 5.6.2.3]
